Targeting YAP in pancreatic ductal adenocarcinoma (PDAC)
Organism: Gallus gallus. WikiPathways WP5495.
This pathway was inferred from Homo sapiens pathway WP5495.gpml (WP5495_r140920) with a 92.0% conversion rate.
Classified as: drug pathway; pancreatic ductal adenocarcinoma; pancreatic ductal cell

"Targeting YAP for PDAC therapy. There are several strategies for targeting YAP in PDAC. Statin-mediated inhibition of HMG-CoA reductase in the mevalonate pathway reduces the geranylgeranylation and membrane localization of Rho GTPases, restricting YAP nuclear accumulation and thus its activity. Verteporfin and VGLL4-mimicking peptides disrupt the interaction between YAP and TEAD, inhibiting YAP-induced transcription. Metformin activates AMPK, which inhibits YAP both directly and by activating LATS kinases. BET inhibitors oppose the transcription of YAP-regulated genes. Neratinib increases the phosphorylation of LATS1 and YAP, causing YAP cytosolic accumulation and degradation." Based on Figure F5 in https://pubmed.ncbi.nlm.nih.gov/33408779/.  Derived from PFOCR, https://pfocr.wikipathways.org/figures/PMC7778590__thnov11p1753g005.html.

Steps of the pathway (the order is not curated; it follows the arrows of the diagram):
1. (Atorvastatin, Fluvastatin, Lovastatin, Pitavastatin, Pravastatin, Rosuvastatin, Simvastatin) inhibits HMGCR
2. Metformin leads to (PRKAA1, PRKAA2, PRKAB1, PRKAB2, PRKAG1, PRKAG2, PRKAG3)
3. STK3:STK4:SAV1 complex leads to LATS1:LATS2:MOB1A complex
4. LATS1:LATS2:MOB1A complex leads to YAP1
5. YAP1 leads to YAP1 [nucleus]
6. YAP1 [nucleus] binds TEAD1:TEAD2:TEAD3:TEAD4 complex
7. TEAD1:TEAD2:TEAD3:TEAD4 complex -> (NOV, CYR61) (transcription/translation)
8. (NOV, CYR61) leads to (Cell growth, Cell proliferation, Cell survival)
9. HMG-CoA leads to Mevalonic acid
10. Mevalonic acid leads to (RHO, RHOD, RHOA, RHOB, RHOC)
11. (RHO, RHOD, RHOA, RHOB, RHOC) leads to YAP1 (dashed line)
12. Neratinib inhibits YAP1
13. (Verteporfin, VGLL4-mimicking peptides) inhibits YAP1 [nucleus]
14. JQ1 inhibits TEAD1:TEAD2:TEAD3:TEAD4 complex

Gene products (25): STK3, STK4, SAV1, LATS1, LATS2, PRKAA1, PRKAA2, PRKAB1, PRKAB2, PRKAG1, PRKAG2, PRKAG3, YAP1, RHO, RHOD, RHOA, RHOB, RHOC, MOB1A, HMGCR, TEAD1, TEAD3, TEAD4, NOV, CYR61

Small molecules: JQ1, Neratinib (CHEBI:61397), Verteporfin (CHEBI:32293), VGLL4-mimicking peptides, Atorvastatin (CHEBI:39548), Fluvastatin (CHEBI:38561), Lovastatin (CHEBI:40303), Pitavastatin (CHEBI:32020), Pravastatin (CHEBI:63618), Rosuvastatin (CHEBI:38545), Simvastatin (CHEBI:9150), HMG-CoA (CHEBI:15467), Mevalonic acid (CHEBI:25351), Metformin (CHEBI:6801)

Linked pathways: Mevalonate pathway
Diagram labels: Pancreatic ductal adenocarcinoma cell; Statins; AMPK; BET inhibitors; Nucleus; TEAD
Notes on components:
- HMGCR: "HMG-CoA reductase" originally
References:
- Mao W et al. (2021) YAP in pancreatic cancer: oncogenic role and therapeutic strategy. Theranostics. PMID 33408779